Organism: Hassallia byssoidea VB512170. Proteins placed by automatic annotation (unreviewed entries).

Other members. Genes: nifN (PI95_006245, A0A846H6F4), nifE (PI95_006240, A0A846H6F7), nifB (PI95_009150, A0A846H6Q9), nifE (PI95_007010, A0A846H6V5), nifN (PI95_007015, A0A846H6X8)

Pathway: Fe-Mo cofactor biosynthesis (cofactor biosynthesis) in Hassallia byssoidea VB512170.
